Cagra.0239s0048 targets
Capsella grandiflora, PlantRegMap

Method: promoter scan with the factor's binding motif, no further support

Genes with the motif in their promoter (379):
Cagra.0007s0003, Cagra.0007s0006, Cagra.0007s0064, Cagra.0050s0088, Cagra.0062s0023, Cagra.0062s0028, Cagra.0068s0004, Cagra.0086s0017, Cagra.0086s0027, Cagra.0086s0062, Cagra.0090s0007, Cagra.0090s0014, Cagra.0094s0017, Cagra.0096s0006, Cagra.0114s0015, Cagra.0114s0057, Cagra.0134s0005, Cagra.0167s0005, Cagra.0173s0011, Cagra.0202s0004, Cagra.0228s0010, Cagra.0239s0038, Cagra.0239s0039, Cagra.0248s0016, Cagra.0248s0062,
Cagra.0255s0011, Cagra.0255s0012, Cagra.0255s0013, Cagra.0255s0034, Cagra.0255s0037, Cagra.0265s0005, Cagra.0301s0075, Cagra.0301s0105, Cagra.0316s0018, Cagra.0334s0022, Cagra.0342s0033, Cagra.0342s0044, Cagra.0345s0004, Cagra.0352s0021, Cagra.0363s0001, Cagra.0402s0022, Cagra.0407s0007, Cagra.0407s0008, Cagra.0430s0011, Cagra.0444s0001, Cagra.0445s0007, Cagra.0447s0005, Cagra.0448s0005, Cagra.0448s0027, Cagra.0450s0005,
Cagra.0450s0006, Cagra.0450s0021, Cagra.0450s0025, Cagra.0454s0006, Cagra.0463s0004, Cagra.0483s0027, Cagra.0495s0032, Cagra.0495s0037, Cagra.0503s0004, Cagra.0531s0014, Cagra.0535s0005, Cagra.0537s0029, Cagra.0542s0008, Cagra.0562s0051, Cagra.0568s0056, Cagra.0568s0071, Cagra.0568s0087, Cagra.0568s0088, Cagra.0568s0103, Cagra.0568s0140, Cagra.0568s0189, Cagra.0605s0058, Cagra.0605s0078, Cagra.0612s0038, Cagra.0618s0005,
Cagra.0645s0032, Cagra.0650s0010, Cagra.0664s0022, Cagra.0664s0049, Cagra.0664s0059, Cagra.0666s0008, Cagra.0684s0032, Cagra.0686s0047, Cagra.0690s0011, Cagra.0690s0018, Cagra.0690s0032, Cagra.0698s0001, Cagra.0698s0021, Cagra.0698s0029, Cagra.0716s0073, Cagra.0799s0068, Cagra.0802s0004, Cagra.0824s0020, Cagra.0824s0028, Cagra.0824s0061, Cagra.0824s0121, Cagra.0824s0129, Cagra.0834s0009, Cagra.0853s0001, Cagra.0891s0010,
Cagra.0891s0015, Cagra.0891s0088, Cagra.0897s0004, Cagra.0897s0005, Cagra.0897s0019, Cagra.0897s0020, Cagra.0906s0009, Cagra.0906s0013, Cagra.0909s0024, Cagra.0914s0001, Cagra.0922s0008, Cagra.0925s0024, Cagra.0925s0025, Cagra.0925s0076, Cagra.0926s0100, Cagra.0926s0101, Cagra.0946s0001, Cagra.0946s0024, Cagra.1013s0033, Cagra.1036s0018, Cagra.1036s0053, Cagra.10510s0008, Cagra.1062s0025, Cagra.1062s0061, Cagra.10733s0002,
Cagra.10745s0003, Cagra.1085s0024, Cagra.1085s0054, Cagra.1111s0026, Cagra.1125s0012, Cagra.11298s0002, Cagra.11298s0003, Cagra.11433s0001, Cagra.1157s0024, Cagra.11654s0002, Cagra.1194s0029, Cagra.1194s0032, Cagra.1194s0056, Cagra.12043s0002, Cagra.12398s0002, Cagra.12428s0010, Cagra.1262s0032, Cagra.1265s0001, Cagra.13082s0001, Cagra.13153s0001, Cagra.13365s0007, Cagra.1361s0068, Cagra.1361s0069, Cagra.1365s0033, Cagra.1365s0034,
Cagra.1365s0097, Cagra.1365s0126, Cagra.1367s0001, Cagra.1383s0016, Cagra.13895s0001, Cagra.1390s0004, Cagra.13923s0001, Cagra.1398s0040, Cagra.14151s0003, Cagra.14151s0004, Cagra.14813s0005, Cagra.14982s0007, Cagra.15017s0005, Cagra.1508s0030, Cagra.1508s0154, Cagra.15150s0003, Cagra.15150s0004, Cagra.15171s0002, Cagra.15171s0003, Cagra.1517s0023, Cagra.1561s0027, Cagra.15951s0001, Cagra.1597s0020, Cagra.15997s0001, Cagra.1618s0012,
Cagra.1619s0005, Cagra.1626s0055, Cagra.1632s0016, Cagra.1636s0007, Cagra.16484s0001, Cagra.1655s0010, Cagra.1655s0047, Cagra.1655s0063, Cagra.1658s0001, Cagra.1658s0011, Cagra.1670s0007, Cagra.1671s0009, Cagra.1671s0051, Cagra.1671s0106, Cagra.1671s0219, Cagra.1671s0234, Cagra.1671s0347, Cagra.1671s0367, Cagra.16785s0001, Cagra.16899s0001, Cagra.1696s0035, Cagra.1696s0036, Cagra.1718s0014, Cagra.17208s0001, Cagra.1725s0130,
Cagra.1725s0133, Cagra.1734s0001, Cagra.1742s0006, Cagra.1782s0001, Cagra.1826s0001, Cagra.1838s0027, Cagra.1838s0028, Cagra.1850s0015, Cagra.1884s0011, Cagra.1890s0002, Cagra.1891s0003, Cagra.1914s0008, Cagra.1945s0003, Cagra.1945s0004, Cagra.1952s0018, Cagra.1961s0048, Cagra.1968s0019, Cagra.1968s0020, Cagra.1968s0028, Cagra.1968s0030, Cagra.1968s0083, Cagra.1968s0115, Cagra.19694s0003, Cagra.1995s0003, Cagra.20583s0001,
Cagra.2093s0001, Cagra.2097s0015, Cagra.2098s0014, Cagra.2098s0015, Cagra.2098s0082, Cagra.2108s0001, Cagra.2117s0018, Cagra.2117s0038, Cagra.21433s0002, Cagra.2151s0005, Cagra.21659s0001, Cagra.2175s0029, Cagra.2181s0011, Cagra.2192s0015, Cagra.2197s0005, Cagra.2231s0024, Cagra.2235s0034, Cagra.2236s0033, Cagra.2238s0003, Cagra.2238s0008, Cagra.2238s0039, Cagra.2238s0041, Cagra.2238s0097, Cagra.2240s0044, Cagra.2281s0016,
Cagra.22929s0002, Cagra.2350s0020, Cagra.2374s0067, Cagra.23892s0001, Cagra.2418s0010, Cagra.2420s0002, Cagra.2453s0002, Cagra.2471s0002, Cagra.2494s0012, Cagra.2516s0012, Cagra.2519s0001, Cagra.2519s0043, Cagra.2539s0003, Cagra.25489s0002, Cagra.25917s0002, Cagra.2611s0002, Cagra.2622s0014, Cagra.26726s0001, Cagra.2673s0001, Cagra.28200s0001, Cagra.2849s0001, Cagra.2925s0001, Cagra.2925s0015, Cagra.2925s0046, Cagra.2961s0011,
Cagra.2973s0001, Cagra.30350s0001, Cagra.3134s0010, Cagra.3160s0003, Cagra.3181s0014, Cagra.3262s0021, Cagra.3325s0008, Cagra.3356s0060, Cagra.3364s0002, Cagra.3373s0028, Cagra.3373s0042, Cagra.3375s0003, Cagra.3392s0021, Cagra.3418s0014, Cagra.3427s0002, Cagra.3432s0001, Cagra.3501s0029, Cagra.3501s0096, Cagra.3501s0157, Cagra.3514s0007, Cagra.3517s0042, Cagra.3527s0046, Cagra.3528s0017, Cagra.3542s0009, Cagra.3545s0001,
Cagra.3545s0006, Cagra.3652s0002, Cagra.3678s0002, Cagra.3706s0009, Cagra.3744s0009, Cagra.3784s0001, Cagra.3793s0013, Cagra.3807s0039, Cagra.3807s0046, Cagra.4003s0007, Cagra.4082s0018, Cagra.4137s0006, Cagra.4153s0005, Cagra.4195s0003, Cagra.4205s0012, Cagra.4247s0018, Cagra.4268s0011, Cagra.4354s0019, Cagra.4354s0020, Cagra.4395s0011, Cagra.4395s0170, Cagra.4395s0198, Cagra.4497s0012, Cagra.4539s0002, Cagra.4553s0004,
Cagra.4686s0005, Cagra.4734s0004, Cagra.4734s0005, Cagra.4824s0004, Cagra.4845s0006, Cagra.4909s0050, Cagra.4936s0002, Cagra.5118s0042, Cagra.5198s0004, Cagra.5211s0002, Cagra.5286s0001, Cagra.5323s0001, Cagra.5346s0002, Cagra.5414s0063, Cagra.5458s0001, Cagra.5497s0005, Cagra.5518s0001, Cagra.5527s0002, Cagra.5627s0001, Cagra.5641s0001, Cagra.5647s0042, Cagra.5647s0049, Cagra.5866s0001, Cagra.5905s0015, Cagra.5954s0016,
Cagra.5996s0002, Cagra.6133s0010, Cagra.6133s0011, Cagra.6170s0017, Cagra.6206s0001, Cagra.6400s0002, Cagra.6777s0019, Cagra.6845s0045, Cagra.6891s0001, Cagra.6925s0001, Cagra.6942s0042, Cagra.6952s0016, Cagra.7102s0001, Cagra.7309s0002, Cagra.7354s0011, Cagra.7592s0001, Cagra.7786s0007, Cagra.7937s0002, Cagra.7999s0002, Cagra.8551s0005, Cagra.8563s0002, Cagra.8632s0011, Cagra.8649s0001, Cagra.8658s0002, Cagra.8839s0002,
Cagra.9338s0001, Cagra.9601s0001, Cagra.9701s0002, Cagra.9781s0002
